Inorganic Ion Transport and Metabolism in Mycobacterium heidelbergense DSM 44471
Subsystem of EMBL GEMs Mycobacterium heidelbergense DSM 44471, a genome-scale metabolic model of Mycobacterium heidelbergense DSM 44471. It holds 21 reactions and 15 genes.
The model file names no subsystems; reactions are grouped by the subsystem or pathway that their identifiers have in BiGG, VMH, KEGG or MetaCyc, so a group may be only a fragment of its pathway.

reaction | equation | compartment | EC | gene rule | PMID
CD2tpp: Cadmium (+2) transport in via permease (no H+) | Cadmium [periplasm] → Cadmium [cytosol] | several | - | - | -
CLt3_2pp: Chloride transport out via proton antiport (2:1) (periplasm) | H+ [cytosol] + 2 Chloride [periplasm] → 2 Chloride [cytosol] + H+ [periplasm] | several | - | WP_083072908.1 or WP_083075537.1 | -
FDMO: FMNH2-dependent monooxygenase | Reduced FMN + Isethionic acid + O2 → FMN + Glycolaldehyde + H+ + H2O + Sulfite | cytosol | 1.14.14.5 | WP_083074524.1 | -
FDMO2: FMNH2-dependent monooxygenase (methanesulfonate) | Reduced FMN + Methanesulfonate + O2 → Formaldehyde + FMN + H+ + H2O + Sulfite | cytosol | 1.14.14.5 | WP_083074524.1 | -
FDMO3: FMNH2-dependent monooxygenase (ethanesulfonate) | Ethanesulfonate + Reduced FMN + O2 → Acetaldehyde + FMN + H+ + H2O + Sulfite | cytosol | - | WP_083074524.1 | -
FDMO4: FMNH2-dependent monooxygenase (butanesulfonate) | Butanesulfonate + Reduced FMN + O2 → Butanal + FMN + H+ + H2O + Sulfite | cytosol | 1.14.14.5 | WP_083074524.1 | -
FDMO6: FMNH2-dependent monooxygenase (sulfoacetate) | Reduced FMN + O2 + Sulfoacetate → FMN + Glyoxylate + H+ + H2O + Sulfite | cytosol | - | WP_083074524.1 | -
FE2abcpp: Iron (II) transport via ABC system (periplasm) | ATP [cytosol] + H2O [cytosol] + Fe2+ [periplasm] → ADP [cytosol] + Fe2+ [cytosol] + H+ [cytosol] + Phosphate [cytosol] | several | - | WP_083072033.1 or WP_083072989.1 | -
FE2t2pp: Iron (II) transport in via proton symport (periplasm) | Fe2+ [periplasm] + H+ [periplasm] → Fe2+ [cytosol] + H+ [cytosol] | several | - | WP_083075957.1 | -
FEENTERabcpp: Fe-enterobactin transport via ABC system (periplasm) | ATP [cytosol] + H2O [cytosol] + Fe-enterobactin [periplasm] → ADP [cytosol] + Fe-enterobactin [cytosol] + H+ [cytosol] + Phosphate [cytosol] | several | 3.6.3.34 | - | -
FEENTERR2: Fe-enterobactin reduction (Fe(III)-unloading) | 2 Fe-enterobactin + Reduced FMN → 2 Enterochelin + 2 Fe2+ + FMN + 2 H+ | cytosol | - | - | -
FEENTERtex: Enterochelin transport (secretion periplasm) | Enterochelin [periplasm] + H+ [periplasm] → H+ [cytosol] + Enterochelin [extracellular space] | several | - | WP_083073272.1 | -
MG2uabcpp: Magnesium (Mg+2) ABC transporter (ubtake, periplasm) | ATP [cytosol] + H2O [cytosol] + Magnesium [periplasm] → ADP [cytosol] + H+ [cytosol] + Magnesium [cytosol] + Phosphate [cytosol] | several | 3.6.3.2 | WP_083073240.1 or WP_083075868.1 | -
MOBDabcpp: Molybdate transport via ABC system (periplasm) | ATP [cytosol] + H2O [cytosol] + Molybdate [periplasm] → ADP [cytosol] + H+ [cytosol] + Molybdate [cytosol] + Phosphate [cytosol] | several | 3.6.3.29 | WP_083075650.1 and WP_083075653.1 | -
NAt3pp: Sodium transport out via proton antiport (cytoplasm to periplasm) | Sodium [cytosol] + H+ [periplasm] → H+ [cytosol] + Sodium [periplasm] | several | - | WP_083073363.1 | -
NH4tpp: Ammonia reversible transport (periplasm) | Ammonium [periplasm] ⇌ Ammonium [cytosol] | several | - | none (spontaneous) | -
NI2uabcpp: Nickel transport via ABC system (uptake, periplasm) | ATP [cytosol] + H2O [cytosol] + Nickel [periplasm] → ADP [cytosol] + H+ [cytosol] + Nickel [cytosol] + Phosphate [cytosol] | several | 3.6.3.24 | WP_083073240.1 | -
NOtpp: NO transport (diffusion) | Nitric oxide [periplasm] ⇌ Nitric oxide [cytosol] | several | - | none (spontaneous) | -
SO4t2pp: Sulfate transport in via proton symport (periplasm to cytoplasm) | H+ [periplasm] + Sulfate [periplasm] → H+ [cytosol] + Sulfate [cytosol] | several | - | - | -
Kt2pp: Potassium transport in via proton symport (periplasm) | H+ [periplasm] + Potassium [periplasm] → H+ [cytosol] + Potassium [cytosol] | several | - | WP_083072864.1 or WP_083074051.1 | -
Kt3pp: Potassium transport out via proton antiport (periplasm) | Potassium [cytosol] + H+ [periplasm] → H+ [cytosol] + Potassium [periplasm] | several | - | WP_083073131.1 | -